MapMan bin: Nucleotide metabolism > purines > catabolism > ureidoglycolate amidohydrolase
Species: Chenopodium quinoa
Database: MapMan bin assignment (MapMan store resource 546)
Identifier: 6.1.5.10
Parent bin: Nucleotide metabolism > purines > catabolism

Genes assigned to this bin (2):
- aur62002250-ra
- aur62015461-ra
